Organism: Zostera marina
Source: MapMan bin assignment (PLAZA 5.0)

Genes assigned to this bin (1):
- Zosma01g08430

MapMan bin: Coenzyme metabolism > iron-sulfur cluster assembly machinery > plastidial SUF system > transfer phase > scaffold protein (HCF101)
Identifier: 7.11.1.2.3
Parent bin: Coenzyme metabolism > iron-sulfur cluster assembly machinery > plastidial SUF system > transfer phase
